Butanoate metabolism - Leptolyngbya boryana
KEGG pathway lbo00650
Organism: Leptolyngbya boryana (Prokaryotes > Bacteria > Cyanobacteriota > Leptolyngbya)
Derived from the reference map by orthology, which does not show that the pathway is active here.
Class: Metabolism > Carbohydrate metabolism

## Reactions
Succinate semialdehyde => Succinate. Succinate semialdehyde + NAD+ + H2O <=> Succinate + NADH + H+ (R00713, EC 1.2.1.16). Catalysed by succinate-semialdehyde dehydrogenase / glutarate-semialdehyde dehydrogenase: LBWT_33900.
Succinate semialdehyde => Succinate. Succinate semialdehyde + NADP+ + H2O <=> Succinate + NADPH + H+ (R00714, EC 1.2.1.16, 1.2.1.79). Catalysed by succinate-semialdehyde dehydrogenase / glutarate-semialdehyde dehydrogenase: LBWT_33900.
Succinate <=> Fumarate. Quinone + Succinate <=> Hydroquinone + Fumarate (R02164, EC 1.3.5.1). Catalysed by succinate dehydrogenase flavoprotein subunit: LBWT_18760; succinate dehydrogenase iron-sulfur subunit: LBWT_14910; succinate dehydrogenase cytochrome b subunit: LBWT_44970.
Pyruvate => Acetyl-CoA. Acetyl-CoA + Formate <=> CoA + Pyruvate (R00212, EC 2.3.1.54). Catalysed by formate C-acetyltransferase: LBWT_23440.
Pyruvate => (S)-2-Acetolactate. (S)-2-Acetolactate + CO2 <=> 2 Pyruvate (R00226, EC 2.2.1.6). Catalysed by acetolactate synthase I/II/III large subunit: LBWT_32260, LBWT_33910; acetolactate synthase I/III small subunit: LBWT_50980.
Butanal => Butanoyl-CoA. Butanal + CoA + NAD+ <=> Butanoyl-CoA + NADH + H+ (R01172, EC 1.2.1.10). Catalysed by acetaldehyde dehydrogenase / alcohol dehydrogenase: LBWT_23460.
(S)-3-Hydroxybutanoyl-CoA <=> Acetoacetyl-CoA. (S)-3-Hydroxybutanoyl-CoA + NAD+ <=> Acetoacetyl-CoA + NADH + H+ (R01975, EC 1.1.1.35). Catalysed by 3-hydroxyacyl-CoA dehydrogenase: LBWT_6920.
